Fatty acid biosynthesis in Trichinella pseudospiralis

Class: Lipid metabolism. Proteins placed by automatic annotation (unreviewed entries).

Member: 3-hydroxyacyl-[acyl-carrier-protein] dehydratase (EC 4.2.1.59); 3-oxoacyl-[acyl-carrier-protein] reductase (EC 1.1.1.100); beta-ketoacyl-[acyl-carrier-protein] synthase I (EC 2.3.1.41); enoyl-[acyl-carrier-protein] reductase (NADPH, Re-specific) (EC 1.3.1.39); enoyl-[acyl-carrier-protein] reductase (EC 1.3.1.104); oleoyl-[acyl-carrier-protein] hydrolase (EC 3.1.2.14); [acyl-carrier-protein] S-acetyltransferase (EC 2.3.1.38). Genes: Fasn (T4B_8467, A0A0V1J9S5)
  a (3R)-hydroxyacyl-[ACP] = a (2E)-enoyl-[ACP] + H2O [RHEA:13097]
  (3R)-hydroxydecanoyl-[ACP] = (2E)-decenoyl-[ACP] + H2O [RHEA:41860]
  a (3R)-hydroxyacyl-[ACP] + NADP(+) = a 3-oxoacyl-[ACP] + NADPH + H(+) [RHEA:17397]
  a fatty acyl-[ACP] + malonyl-[ACP] + H(+) = a 3-oxoacyl-[ACP] + holo-[ACP] + CO2 [RHEA:22836]
  hexanoyl-[ACP] + malonyl-[ACP] + H(+) = 3-oxooctanoyl-[ACP] + holo-[ACP] + CO2 [RHEA:41836]
  tetradecanoyl-[ACP] + malonyl-[ACP] + H(+) = 3-oxohexadecanoyl-[ACP] + holo-[ACP] + CO2 [RHEA:41900]
  octanoyl-[ACP] + malonyl-[ACP] + H(+) = 3-oxodecanoyl-[ACP] + holo-[ACP] + CO2 [RHEA:41852]
  dodecanoyl-[ACP] + malonyl-[ACP] + H(+) = 3-oxotetradecanoyl-[ACP] + holo-[ACP] + CO2 [RHEA:41884]
  decanoyl-[ACP] + malonyl-[ACP] + H(+) = 3-oxododecanoyl-[ACP] + holo-[ACP] + CO2 [RHEA:41868]
  butanoyl-[ACP] + malonyl-[ACP] + H(+) = 3-oxohexanoyl-[ACP] + holo-[ACP] + CO2 [RHEA:41820]
  a 2,3-saturated acyl-[ACP] + NADP(+) = a (2E)-enoyl-[ACP] + NADPH + H(+) [RHEA:22564]
  (3R)-hydroxyhexadecanoyl-[ACP] = (2E)-hexadecenoyl-[ACP] + H2O [RHEA:41908]
  (3R)-hydroxytetradecanoyl-[ACP] = (2E)-tetradecenoyl-[ACP] + H2O [RHEA:41892]
  (2E)-butenoyl-[ACP] + NADPH + H(+) = butanoyl-[ACP] + NADP(+) [RHEA:41812]
  3-oxobutanoyl-[ACP] + NADPH + H(+) = (3R)-hydroxybutanoyl-[ACP] + NADP(+) [RHEA:41804]
  (3R)-hydroxyoctanoyl-[ACP] = (2E)-octenoyl-[ACP] + H2O [RHEA:41844]
  (3R)-hydroxybutanoyl-[ACP] = (2E)-butenoyl-[ACP] + H2O [RHEA:41808]
  3-oxooctanoyl-[ACP] + NADPH + H(+) = (3R)-hydroxyoctanoyl-[ACP] + NADP(+) [RHEA:41840]
  (3R)-hydroxyhexanoyl-[ACP] = (2E)-hexenoyl-[ACP] + H2O [RHEA:41828]
  3-oxodecanoyl-[ACP] + NADPH + H(+) = (3R)-hydroxydecanoyl-[ACP] + NADP(+) [RHEA:41856]
  3-oxohexadecanoyl-[ACP] + NADPH + H(+) = (3R)-hydroxyhexadecanoyl-[ACP] + NADP(+) [RHEA:41904]
  (3R)-hydroxydodecanoyl-[ACP] = (2E)-dodecenoyl-[ACP] + H2O [RHEA:41876]
  3-oxohexanoyl-[ACP] + NADPH + H(+) = (3R)-hydroxyhexanoyl-[ACP] + NADP(+) [RHEA:41824]
  hexadecanoyl-[ACP] + malonyl-[ACP] + H(+) = 3-oxooctadecanoyl-[ACP] + holo-[ACP] + CO2 [RHEA:41916]
  3-oxooctadecanoyl-[ACP] + NADPH + H(+) = (3R)-hydroxyoctadecanoyl-[ACP] + NADP(+) [RHEA:41920]
  (2E)-octadecenoyl-[ACP] + NADPH + H(+) = octadecanoyl-[ACP] + NADP(+) [RHEA:41928]
  (2E)-tetradecenoyl-[ACP] + NADPH + H(+) = tetradecanoyl-[ACP] + NADP(+) [RHEA:41896]
  hexadecanoyl-[ACP] + H2O = hexadecanoate + holo-[ACP] + H(+) [RHEA:41932]
  (2E)-decenoyl-[ACP] + NADPH + H(+) = decanoyl-[ACP] + NADP(+) [RHEA:41864]
  (2E)-dodecenoyl-[ACP] + NADPH + H(+) = dodecanoyl-[ACP] + NADP(+) [RHEA:41880]
  (2E)-octenoyl-[ACP] + NADPH + H(+) = octanoyl-[ACP] + NADP(+) [RHEA:41848]
  (3R)-hydroxyoctadecanoyl-[ACP] = (2E)-octadecenoyl-[ACP] + H2O [RHEA:41924]
  tetradecanoyl-[ACP] + H2O = tetradecanoate + holo-[ACP] + H(+) [RHEA:30123]
  acetyl-[ACP] + malonyl-[ACP] + H(+) = 3-oxobutanoyl-[ACP] + holo-[ACP] + CO2 [RHEA:41800]
  3-oxotetradecanoyl-[ACP] + NADPH + H(+) = (3R)-hydroxytetradecanoyl-[ACP] + NADP(+) [RHEA:41888]
  holo-[ACP] + acetyl-CoA = acetyl-[ACP] + CoA [RHEA:41788]
  3-oxododecanoyl-[ACP] + NADPH + H(+) = (3R)-hydroxydodecanoyl-[ACP] + NADP(+) [RHEA:41872]
  (2E)-hexenoyl-[ACP] + NADPH + H(+) = hexanoyl-[ACP] + NADP(+) [RHEA:41832]
  (2E)-hexadecenoyl-[ACP] + NADPH + H(+) = hexadecanoyl-[ACP] + NADP(+) [RHEA:41912]
Member: 3-hydroxyacyl-[acyl-carrier-protein] dehydratase (EC 4.2.1.59); 3-oxoacyl-[acyl-carrier-protein] reductase (EC 1.1.1.100); beta-ketoacyl-[acyl-carrier-protein] synthase I (EC 2.3.1.41); enoyl-[acyl-carrier-protein] reductase (NADPH, Re-specific) (EC 1.3.1.39); enoyl-[acyl-carrier-protein] reductase (EC 1.3.1.104); oleoyl-[acyl-carrier-protein] hydrolase (EC 3.1.2.14); [acyl-carrier-protein] S-acetyltransferase (EC 2.3.1.38). Genes: Fasn (T4B_8467, A0A0V1KD82)
  a (3R)-hydroxyacyl-[ACP] = a (2E)-enoyl-[ACP] + H2O [RHEA:13097]
  (3R)-hydroxydecanoyl-[ACP] = (2E)-decenoyl-[ACP] + H2O [RHEA:41860]
  a (3R)-hydroxyacyl-[ACP] + NADP(+) = a 3-oxoacyl-[ACP] + NADPH + H(+) [RHEA:17397]
  a fatty acyl-[ACP] + malonyl-[ACP] + H(+) = a 3-oxoacyl-[ACP] + holo-[ACP] + CO2 [RHEA:22836]
  decanoyl-[ACP] + malonyl-[ACP] + H(+) = 3-oxododecanoyl-[ACP] + holo-[ACP] + CO2 [RHEA:41868]
  hexanoyl-[ACP] + malonyl-[ACP] + H(+) = 3-oxooctanoyl-[ACP] + holo-[ACP] + CO2 [RHEA:41836]
  octanoyl-[ACP] + malonyl-[ACP] + H(+) = 3-oxodecanoyl-[ACP] + holo-[ACP] + CO2 [RHEA:41852]
  dodecanoyl-[ACP] + malonyl-[ACP] + H(+) = 3-oxotetradecanoyl-[ACP] + holo-[ACP] + CO2 [RHEA:41884]
  tetradecanoyl-[ACP] + malonyl-[ACP] + H(+) = 3-oxohexadecanoyl-[ACP] + holo-[ACP] + CO2 [RHEA:41900]
  butanoyl-[ACP] + malonyl-[ACP] + H(+) = 3-oxohexanoyl-[ACP] + holo-[ACP] + CO2 [RHEA:41820]
  a 2,3-saturated acyl-[ACP] + NADP(+) = a (2E)-enoyl-[ACP] + NADPH + H(+) [RHEA:22564]
  (3R)-hydroxyhexadecanoyl-[ACP] = (2E)-hexadecenoyl-[ACP] + H2O [RHEA:41908]
  3-oxooctanoyl-[ACP] + NADPH + H(+) = (3R)-hydroxyoctanoyl-[ACP] + NADP(+) [RHEA:41840]
  3-oxohexanoyl-[ACP] + NADPH + H(+) = (3R)-hydroxyhexanoyl-[ACP] + NADP(+) [RHEA:41824]
  hexadecanoyl-[ACP] + malonyl-[ACP] + H(+) = 3-oxooctadecanoyl-[ACP] + holo-[ACP] + CO2 [RHEA:41916]
  (3R)-hydroxytetradecanoyl-[ACP] = (2E)-tetradecenoyl-[ACP] + H2O [RHEA:41892]
  (3R)-hydroxybutanoyl-[ACP] = (2E)-butenoyl-[ACP] + H2O [RHEA:41808]
  3-oxobutanoyl-[ACP] + NADPH + H(+) = (3R)-hydroxybutanoyl-[ACP] + NADP(+) [RHEA:41804]
  3-oxohexadecanoyl-[ACP] + NADPH + H(+) = (3R)-hydroxyhexadecanoyl-[ACP] + NADP(+) [RHEA:41904]
  (3R)-hydroxyoctanoyl-[ACP] = (2E)-octenoyl-[ACP] + H2O [RHEA:41844]
  (2E)-butenoyl-[ACP] + NADPH + H(+) = butanoyl-[ACP] + NADP(+) [RHEA:41812]
  (3R)-hydroxydodecanoyl-[ACP] = (2E)-dodecenoyl-[ACP] + H2O [RHEA:41876]
  (3R)-hydroxyhexanoyl-[ACP] = (2E)-hexenoyl-[ACP] + H2O [RHEA:41828]
  3-oxodecanoyl-[ACP] + NADPH + H(+) = (3R)-hydroxydecanoyl-[ACP] + NADP(+) [RHEA:41856]
  (2E)-octadecenoyl-[ACP] + NADPH + H(+) = octadecanoyl-[ACP] + NADP(+) [RHEA:41928]
  (2E)-hexenoyl-[ACP] + NADPH + H(+) = hexanoyl-[ACP] + NADP(+) [RHEA:41832]
  (2E)-hexadecenoyl-[ACP] + NADPH + H(+) = hexadecanoyl-[ACP] + NADP(+) [RHEA:41912]
  (2E)-tetradecenoyl-[ACP] + NADPH + H(+) = tetradecanoyl-[ACP] + NADP(+) [RHEA:41896]
  hexadecanoyl-[ACP] + H2O = hexadecanoate + holo-[ACP] + H(+) [RHEA:41932]
  3-oxooctadecanoyl-[ACP] + NADPH + H(+) = (3R)-hydroxyoctadecanoyl-[ACP] + NADP(+) [RHEA:41920]
  holo-[ACP] + acetyl-CoA = acetyl-[ACP] + CoA [RHEA:41788]
  tetradecanoyl-[ACP] + H2O = tetradecanoate + holo-[ACP] + H(+) [RHEA:30123]
  (2E)-decenoyl-[ACP] + NADPH + H(+) = decanoyl-[ACP] + NADP(+) [RHEA:41864]
  (2E)-dodecenoyl-[ACP] + NADPH + H(+) = dodecanoyl-[ACP] + NADP(+) [RHEA:41880]
  3-oxododecanoyl-[ACP] + NADPH + H(+) = (3R)-hydroxydodecanoyl-[ACP] + NADP(+) [RHEA:41872]
  acetyl-[ACP] + malonyl-[ACP] + H(+) = 3-oxobutanoyl-[ACP] + holo-[ACP] + CO2 [RHEA:41800]
  3-oxotetradecanoyl-[ACP] + NADPH + H(+) = (3R)-hydroxytetradecanoyl-[ACP] + NADP(+) [RHEA:41888]
  (2E)-octenoyl-[ACP] + NADPH + H(+) = octanoyl-[ACP] + NADP(+) [RHEA:41848]
  (3R)-hydroxyoctadecanoyl-[ACP] = (2E)-octadecenoyl-[ACP] + H2O [RHEA:41924]
Member: 3-hydroxyacyl-[acyl-carrier-protein] dehydratase (EC 4.2.1.59); 3-oxoacyl-[acyl-carrier-protein] reductase (EC 1.1.1.100); beta-ketoacyl-[acyl-carrier-protein] synthase I (EC 2.3.1.41); enoyl-[acyl-carrier-protein] reductase (NADPH, Re-specific) (EC 1.3.1.39); enoyl-[acyl-carrier-protein] reductase (EC 1.3.1.104); [acyl-carrier-protein] S-acetyltransferase (EC 2.3.1.38); oleoyl-[acyl-carrier-protein] hydrolase (EC 3.1.2.14). Genes: Fasn (T4D_4051, A0A0V1G552)
  a (3R)-hydroxyacyl-[ACP] = a (2E)-enoyl-[ACP] + H2O [RHEA:13097]
  (3R)-hydroxydecanoyl-[ACP] = (2E)-decenoyl-[ACP] + H2O [RHEA:41860]
  a (3R)-hydroxyacyl-[ACP] + NADP(+) = a 3-oxoacyl-[ACP] + NADPH + H(+) [RHEA:17397]
  a fatty acyl-[ACP] + malonyl-[ACP] + H(+) = a 3-oxoacyl-[ACP] + holo-[ACP] + CO2 [RHEA:22836]
  decanoyl-[ACP] + malonyl-[ACP] + H(+) = 3-oxododecanoyl-[ACP] + holo-[ACP] + CO2 [RHEA:41868]
  hexanoyl-[ACP] + malonyl-[ACP] + H(+) = 3-oxooctanoyl-[ACP] + holo-[ACP] + CO2 [RHEA:41836]
  tetradecanoyl-[ACP] + malonyl-[ACP] + H(+) = 3-oxohexadecanoyl-[ACP] + holo-[ACP] + CO2 [RHEA:41900]
  octanoyl-[ACP] + malonyl-[ACP] + H(+) = 3-oxodecanoyl-[ACP] + holo-[ACP] + CO2 [RHEA:41852]
  dodecanoyl-[ACP] + malonyl-[ACP] + H(+) = 3-oxotetradecanoyl-[ACP] + holo-[ACP] + CO2 [RHEA:41884]
  butanoyl-[ACP] + malonyl-[ACP] + H(+) = 3-oxohexanoyl-[ACP] + holo-[ACP] + CO2 [RHEA:41820]
  a 2,3-saturated acyl-[ACP] + NADP(+) = a (2E)-enoyl-[ACP] + NADPH + H(+) [RHEA:22564]
  (3R)-hydroxyhexadecanoyl-[ACP] = (2E)-hexadecenoyl-[ACP] + H2O [RHEA:41908]
  3-oxobutanoyl-[ACP] + NADPH + H(+) = (3R)-hydroxybutanoyl-[ACP] + NADP(+) [RHEA:41804]
  (3R)-hydroxyoctanoyl-[ACP] = (2E)-octenoyl-[ACP] + H2O [RHEA:41844]
  3-oxohexanoyl-[ACP] + NADPH + H(+) = (3R)-hydroxyhexanoyl-[ACP] + NADP(+) [RHEA:41824]
  hexadecanoyl-[ACP] + malonyl-[ACP] + H(+) = 3-oxooctadecanoyl-[ACP] + holo-[ACP] + CO2 [RHEA:41916]
  (3R)-hydroxytetradecanoyl-[ACP] = (2E)-tetradecenoyl-[ACP] + H2O [RHEA:41892]
  (3R)-hydroxybutanoyl-[ACP] = (2E)-butenoyl-[ACP] + H2O [RHEA:41808]
  (3R)-hydroxyhexanoyl-[ACP] = (2E)-hexenoyl-[ACP] + H2O [RHEA:41828]
  3-oxodecanoyl-[ACP] + NADPH + H(+) = (3R)-hydroxydecanoyl-[ACP] + NADP(+) [RHEA:41856]
  3-oxooctanoyl-[ACP] + NADPH + H(+) = (3R)-hydroxyoctanoyl-[ACP] + NADP(+) [RHEA:41840]
  3-oxohexadecanoyl-[ACP] + NADPH + H(+) = (3R)-hydroxyhexadecanoyl-[ACP] + NADP(+) [RHEA:41904]
  (2E)-butenoyl-[ACP] + NADPH + H(+) = butanoyl-[ACP] + NADP(+) [RHEA:41812]
  (3R)-hydroxydodecanoyl-[ACP] = (2E)-dodecenoyl-[ACP] + H2O [RHEA:41876]
  (2E)-hexenoyl-[ACP] + NADPH + H(+) = hexanoyl-[ACP] + NADP(+) [RHEA:41832]
  (2E)-hexadecenoyl-[ACP] + NADPH + H(+) = hexadecanoyl-[ACP] + NADP(+) [RHEA:41912]
  holo-[ACP] + acetyl-CoA = acetyl-[ACP] + CoA [RHEA:41788]
  hexadecanoyl-[ACP] + H2O = hexadecanoate + holo-[ACP] + H(+) [RHEA:41932]
  (2E)-decenoyl-[ACP] + NADPH + H(+) = decanoyl-[ACP] + NADP(+) [RHEA:41864]
  (2E)-dodecenoyl-[ACP] + NADPH + H(+) = dodecanoyl-[ACP] + NADP(+) [RHEA:41880]
  3-oxododecanoyl-[ACP] + NADPH + H(+) = (3R)-hydroxydodecanoyl-[ACP] + NADP(+) [RHEA:41872]
  tetradecanoyl-[ACP] + H2O = tetradecanoate + holo-[ACP] + H(+) [RHEA:30123]
  (2E)-octadecenoyl-[ACP] + NADPH + H(+) = octadecanoyl-[ACP] + NADP(+) [RHEA:41928]
  (2E)-tetradecenoyl-[ACP] + NADPH + H(+) = tetradecanoyl-[ACP] + NADP(+) [RHEA:41896]
  (2E)-octenoyl-[ACP] + NADPH + H(+) = octanoyl-[ACP] + NADP(+) [RHEA:41848]
  (3R)-hydroxyoctadecanoyl-[ACP] = (2E)-octadecenoyl-[ACP] + H2O [RHEA:41924]
  3-oxooctadecanoyl-[ACP] + NADPH + H(+) = (3R)-hydroxyoctadecanoyl-[ACP] + NADP(+) [RHEA:41920]
  acetyl-[ACP] + malonyl-[ACP] + H(+) = 3-oxobutanoyl-[ACP] + holo-[ACP] + CO2 [RHEA:41800]
  3-oxotetradecanoyl-[ACP] + NADPH + H(+) = (3R)-hydroxytetradecanoyl-[ACP] + NADP(+) [RHEA:41888]
Member: 3-hydroxyacyl-[acyl-carrier-protein] dehydratase (EC 4.2.1.59); 3-oxoacyl-[acyl-carrier-protein] reductase (EC 1.1.1.100); beta-ketoacyl-[acyl-carrier-protein] synthase I (EC 2.3.1.41); enoyl-[acyl-carrier-protein] reductase (NADPH, Re-specific) (EC 1.3.1.39); enoyl-[acyl-carrier-protein] reductase (EC 1.3.1.104); oleoyl-[acyl-carrier-protein] hydrolase (EC 3.1.2.14); [acyl-carrier-protein] S-acetyltransferase (EC 2.3.1.38). Genes: Fasn (T4B_8467, A0A0V1J9U5)
  a (3R)-hydroxyacyl-[ACP] = a (2E)-enoyl-[ACP] + H2O [RHEA:13097]
  (3R)-hydroxydecanoyl-[ACP] = (2E)-decenoyl-[ACP] + H2O [RHEA:41860]
  a (3R)-hydroxyacyl-[ACP] + NADP(+) = a 3-oxoacyl-[ACP] + NADPH + H(+) [RHEA:17397]
  a fatty acyl-[ACP] + malonyl-[ACP] + H(+) = a 3-oxoacyl-[ACP] + holo-[ACP] + CO2 [RHEA:22836]
  decanoyl-[ACP] + malonyl-[ACP] + H(+) = 3-oxododecanoyl-[ACP] + holo-[ACP] + CO2 [RHEA:41868]
  tetradecanoyl-[ACP] + malonyl-[ACP] + H(+) = 3-oxohexadecanoyl-[ACP] + holo-[ACP] + CO2 [RHEA:41900]
  hexanoyl-[ACP] + malonyl-[ACP] + H(+) = 3-oxooctanoyl-[ACP] + holo-[ACP] + CO2 [RHEA:41836]
  octanoyl-[ACP] + malonyl-[ACP] + H(+) = 3-oxodecanoyl-[ACP] + holo-[ACP] + CO2 [RHEA:41852]
  dodecanoyl-[ACP] + malonyl-[ACP] + H(+) = 3-oxotetradecanoyl-[ACP] + holo-[ACP] + CO2 [RHEA:41884]
  butanoyl-[ACP] + malonyl-[ACP] + H(+) = 3-oxohexanoyl-[ACP] + holo-[ACP] + CO2 [RHEA:41820]
  a 2,3-saturated acyl-[ACP] + NADP(+) = a (2E)-enoyl-[ACP] + NADPH + H(+) [RHEA:22564]
  (3R)-hydroxyhexadecanoyl-[ACP] = (2E)-hexadecenoyl-[ACP] + H2O [RHEA:41908]
  (3R)-hydroxyhexanoyl-[ACP] = (2E)-hexenoyl-[ACP] + H2O [RHEA:41828]
  3-oxodecanoyl-[ACP] + NADPH + H(+) = (3R)-hydroxydecanoyl-[ACP] + NADP(+) [RHEA:41856]
  (3R)-hydroxybutanoyl-[ACP] = (2E)-butenoyl-[ACP] + H2O [RHEA:41808]
  (3R)-hydroxytetradecanoyl-[ACP] = (2E)-tetradecenoyl-[ACP] + H2O [RHEA:41892]
  3-oxooctanoyl-[ACP] + NADPH + H(+) = (3R)-hydroxyoctanoyl-[ACP] + NADP(+) [RHEA:41840]
  3-oxobutanoyl-[ACP] + NADPH + H(+) = (3R)-hydroxybutanoyl-[ACP] + NADP(+) [RHEA:41804]
  3-oxohexanoyl-[ACP] + NADPH + H(+) = (3R)-hydroxyhexanoyl-[ACP] + NADP(+) [RHEA:41824]
  hexadecanoyl-[ACP] + malonyl-[ACP] + H(+) = 3-oxooctadecanoyl-[ACP] + holo-[ACP] + CO2 [RHEA:41916]
  (2E)-butenoyl-[ACP] + NADPH + H(+) = butanoyl-[ACP] + NADP(+) [RHEA:41812]
  3-oxohexadecanoyl-[ACP] + NADPH + H(+) = (3R)-hydroxyhexadecanoyl-[ACP] + NADP(+) [RHEA:41904]
  (3R)-hydroxydodecanoyl-[ACP] = (2E)-dodecenoyl-[ACP] + H2O [RHEA:41876]
  (3R)-hydroxyoctanoyl-[ACP] = (2E)-octenoyl-[ACP] + H2O [RHEA:41844]
  3-oxooctadecanoyl-[ACP] + NADPH + H(+) = (3R)-hydroxyoctadecanoyl-[ACP] + NADP(+) [RHEA:41920]
  tetradecanoyl-[ACP] + H2O = tetradecanoate + holo-[ACP] + H(+) [RHEA:30123]
  hexadecanoyl-[ACP] + H2O = hexadecanoate + holo-[ACP] + H(+) [RHEA:41932]
  (2E)-tetradecenoyl-[ACP] + NADPH + H(+) = tetradecanoyl-[ACP] + NADP(+) [RHEA:41896]
  (2E)-octenoyl-[ACP] + NADPH + H(+) = octanoyl-[ACP] + NADP(+) [RHEA:41848]
  (3R)-hydroxyoctadecanoyl-[ACP] = (2E)-octadecenoyl-[ACP] + H2O [RHEA:41924]
  (2E)-octadecenoyl-[ACP] + NADPH + H(+) = octadecanoyl-[ACP] + NADP(+) [RHEA:41928]
  3-oxododecanoyl-[ACP] + NADPH + H(+) = (3R)-hydroxydodecanoyl-[ACP] + NADP(+) [RHEA:41872]
  holo-[ACP] + acetyl-CoA = acetyl-[ACP] + CoA [RHEA:41788]
  (2E)-hexenoyl-[ACP] + NADPH + H(+) = hexanoyl-[ACP] + NADP(+) [RHEA:41832]
  (2E)-hexadecenoyl-[ACP] + NADPH + H(+) = hexadecanoyl-[ACP] + NADP(+) [RHEA:41912]
  (2E)-decenoyl-[ACP] + NADPH + H(+) = decanoyl-[ACP] + NADP(+) [RHEA:41864]
  (2E)-dodecenoyl-[ACP] + NADPH + H(+) = dodecanoyl-[ACP] + NADP(+) [RHEA:41880]
  acetyl-[ACP] + malonyl-[ACP] + H(+) = 3-oxobutanoyl-[ACP] + holo-[ACP] + CO2 [RHEA:41800]
  3-oxotetradecanoyl-[ACP] + NADPH + H(+) = (3R)-hydroxytetradecanoyl-[ACP] + NADP(+) [RHEA:41888]
Member: 3-hydroxyacyl-[acyl-carrier-protein] dehydratase (EC 4.2.1.59); 3-oxoacyl-[acyl-carrier-protein] reductase (EC 1.1.1.100); beta-ketoacyl-[acyl-carrier-protein] synthase I (EC 2.3.1.41); enoyl-[acyl-carrier-protein] reductase (NADPH, Re-specific) (EC 1.3.1.39); enoyl-[acyl-carrier-protein] reductase (EC 1.3.1.104); oleoyl-[acyl-carrier-protein] hydrolase (EC 3.1.2.14); [acyl-carrier-protein] S-acetyltransferase (EC 2.3.1.38). Genes: Fasn (T4B_8467, A0A0V1J9U8)
  a (3R)-hydroxyacyl-[ACP] = a (2E)-enoyl-[ACP] + H2O [RHEA:13097]
  (3R)-hydroxydecanoyl-[ACP] = (2E)-decenoyl-[ACP] + H2O [RHEA:41860]
  a (3R)-hydroxyacyl-[ACP] + NADP(+) = a 3-oxoacyl-[ACP] + NADPH + H(+) [RHEA:17397]
  a fatty acyl-[ACP] + malonyl-[ACP] + H(+) = a 3-oxoacyl-[ACP] + holo-[ACP] + CO2 [RHEA:22836]
  tetradecanoyl-[ACP] + malonyl-[ACP] + H(+) = 3-oxohexadecanoyl-[ACP] + holo-[ACP] + CO2 [RHEA:41900]
  decanoyl-[ACP] + malonyl-[ACP] + H(+) = 3-oxododecanoyl-[ACP] + holo-[ACP] + CO2 [RHEA:41868]
  octanoyl-[ACP] + malonyl-[ACP] + H(+) = 3-oxodecanoyl-[ACP] + holo-[ACP] + CO2 [RHEA:41852]
  hexanoyl-[ACP] + malonyl-[ACP] + H(+) = 3-oxooctanoyl-[ACP] + holo-[ACP] + CO2 [RHEA:41836]
  dodecanoyl-[ACP] + malonyl-[ACP] + H(+) = 3-oxotetradecanoyl-[ACP] + holo-[ACP] + CO2 [RHEA:41884]
  butanoyl-[ACP] + malonyl-[ACP] + H(+) = 3-oxohexanoyl-[ACP] + holo-[ACP] + CO2 [RHEA:41820]
  a 2,3-saturated acyl-[ACP] + NADP(+) = a (2E)-enoyl-[ACP] + NADPH + H(+) [RHEA:22564]
  (3R)-hydroxyhexadecanoyl-[ACP] = (2E)-hexadecenoyl-[ACP] + H2O [RHEA:41908]
  (3R)-hydroxyhexanoyl-[ACP] = (2E)-hexenoyl-[ACP] + H2O [RHEA:41828]
  3-oxodecanoyl-[ACP] + NADPH + H(+) = (3R)-hydroxydecanoyl-[ACP] + NADP(+) [RHEA:41856]
  (3R)-hydroxybutanoyl-[ACP] = (2E)-butenoyl-[ACP] + H2O [RHEA:41808]
  3-oxohexanoyl-[ACP] + NADPH + H(+) = (3R)-hydroxyhexanoyl-[ACP] + NADP(+) [RHEA:41824]
  hexadecanoyl-[ACP] + malonyl-[ACP] + H(+) = 3-oxooctadecanoyl-[ACP] + holo-[ACP] + CO2 [RHEA:41916]
  (3R)-hydroxydodecanoyl-[ACP] = (2E)-dodecenoyl-[ACP] + H2O [RHEA:41876]
  (3R)-hydroxytetradecanoyl-[ACP] = (2E)-tetradecenoyl-[ACP] + H2O [RHEA:41892]
  (3R)-hydroxyoctanoyl-[ACP] = (2E)-octenoyl-[ACP] + H2O [RHEA:41844]
  3-oxohexadecanoyl-[ACP] + NADPH + H(+) = (3R)-hydroxyhexadecanoyl-[ACP] + NADP(+) [RHEA:41904]
  (2E)-butenoyl-[ACP] + NADPH + H(+) = butanoyl-[ACP] + NADP(+) [RHEA:41812]
  3-oxobutanoyl-[ACP] + NADPH + H(+) = (3R)-hydroxybutanoyl-[ACP] + NADP(+) [RHEA:41804]
  3-oxooctanoyl-[ACP] + NADPH + H(+) = (3R)-hydroxyoctanoyl-[ACP] + NADP(+) [RHEA:41840]
  3-oxooctadecanoyl-[ACP] + NADPH + H(+) = (3R)-hydroxyoctadecanoyl-[ACP] + NADP(+) [RHEA:41920]
  hexadecanoyl-[ACP] + H2O = hexadecanoate + holo-[ACP] + H(+) [RHEA:41932]
  holo-[ACP] + acetyl-CoA = acetyl-[ACP] + CoA [RHEA:41788]
  (2E)-hexenoyl-[ACP] + NADPH + H(+) = hexanoyl-[ACP] + NADP(+) [RHEA:41832]
  (2E)-hexadecenoyl-[ACP] + NADPH + H(+) = hexadecanoyl-[ACP] + NADP(+) [RHEA:41912]
  tetradecanoyl-[ACP] + H2O = tetradecanoate + holo-[ACP] + H(+) [RHEA:30123]
  3-oxododecanoyl-[ACP] + NADPH + H(+) = (3R)-hydroxydodecanoyl-[ACP] + NADP(+) [RHEA:41872]
  acetyl-[ACP] + malonyl-[ACP] + H(+) = 3-oxobutanoyl-[ACP] + holo-[ACP] + CO2 [RHEA:41800]
  3-oxotetradecanoyl-[ACP] + NADPH + H(+) = (3R)-hydroxytetradecanoyl-[ACP] + NADP(+) [RHEA:41888]
  (2E)-decenoyl-[ACP] + NADPH + H(+) = decanoyl-[ACP] + NADP(+) [RHEA:41864]
  (2E)-dodecenoyl-[ACP] + NADPH + H(+) = dodecanoyl-[ACP] + NADP(+) [RHEA:41880]
  (2E)-octenoyl-[ACP] + NADPH + H(+) = octanoyl-[ACP] + NADP(+) [RHEA:41848]
  (3R)-hydroxyoctadecanoyl-[ACP] = (2E)-octadecenoyl-[ACP] + H2O [RHEA:41924]
  (2E)-tetradecenoyl-[ACP] + NADPH + H(+) = tetradecanoyl-[ACP] + NADP(+) [RHEA:41896]
  (2E)-octadecenoyl-[ACP] + NADPH + H(+) = octadecanoyl-[ACP] + NADP(+) [RHEA:41928]
Member: very-long-chain 3-oxoacyl-CoA synthase (EC 2.3.1.199). Genes: elo-3 (T4D_197, A0A0V0XF76), elo-3 (T4D_13371, A0A0V1FB37), elo-3 (T4B_11381, A0A0V1J4X4), elo-3 (T4B_4165, A0A0V1JA69)
  a very-long-chain acyl-CoA + malonyl-CoA + H(+) = a very-long-chain 3-oxoacyl-CoA + CO2 + CoA [RHEA:32727]
Other members. Genes: NAGLU (T4D_8349, A0A0V1FXI1)
